7-cyano-7-deazaguanine biosynthesis in Gemmatimonas phototrophica

Class: Purine metabolism. Proteins placed by automatic annotation (unreviewed entries).

Member: 6-carboxytetrahydropterin synthase (EC 4.1.2.50). Genes: GEMMAAP_04720 (A0A143BH13), GEMMAAP_12420 (A0A143BLI7), GEMMAAP_19360 (A0A143BPH4)
  7,8-dihydroneopterin 3'-triphosphate + H2O = 6-carboxy-5,6,7,8-tetrahydropterin + triphosphate + acetaldehyde + 2 H(+) [RHEA:27966]
Member: 7-carboxy-7-deazaguanine synthase (EC 4.3.99.3). Genes: queE (GEMMAAP_13575, A0A143BM19)
  6-carboxy-5,6,7,8-tetrahydropterin + H(+) = 7-carboxy-7-carbaguanine + NH4(+) [RHEA:27974]
Member: 7-cyano-7-deazaguanine synthase (EC 6.3.4.20). Genes: queC (GEMMAAP_13570, A0A143BM37)
  7-carboxy-7-carbaguanine + NH4(+) + 2 ATP = 7-cyano-7-carbaguanine + 2 AMP + 2 diphosphate + 2 H(+) [RHEA:27982]
